Glycine cleavage in Flammeovirga MY04

Genome GCF_001682195.2 (Bacteroidota); 5 of 5 orthologous groups present.

- GcvP1, Glycine cleavage system protein P (pyridoxal-binding), N-terminal domain (COG0403; EC 1.4.4.2): MY04_RS00460 (WP_066204741.1, 966 aa)
- GcvP2, Glycine cleavage system protein P (pyridoxal-binding), C-terminal domain (COG1003; EC 1.4.4.2): MY04_RS00460 (WP_066204741.1, 966 aa)
- GcvT, Glycine cleavage system protein T (aminomethyltransferase) (COG0404; EC 2.1.2.10): MY04_RS06700 (WP_066207901.1, 365 aa)
- GcvH, Glycine cleavage system protein H (lipoate-binding) (COG0509): MY04_RS17090 (WP_066211660.1, 126 aa)
- Lpd, Dihydrolipoyl dehydrogenase (COG1249; EC 1.8.1.4): MY04_RS07265 (WP_066208099.1, 464 aa), MY04_RS17470 (WP_066211797.1, 467 aa), MY04_RS23280 (WP_066214848.1, 645 aa)
